# Secondary metabolism > terpenoids > mevalonate pathway > phosphomevalonate kinase

Organism: Sequoiadendron giganteum
Source: MapMan bin assignment (PLAZA 5.0)

Genes assigned to this bin (6):
SEGI_20040, SEGI_21838, SEGI_27223, SEGI_25723, SEGI_33170, SEGI_07676

Identifier: 9.1.1.5
Parent bin: Secondary metabolism > terpenoids > mevalonate pathway
